Organism: Bartonella callosciuri. Proteins placed by automatic annotation (unreviewed entries).

Member: D-amino-acid oxidase (EC 1.4.3.3). Genes: HNQ69_000692 (A0A840NR69)
  a D-alpha-amino acid + O2 + H2O = a 2-oxocarboxylate + H2O2 + NH4(+) [RHEA:21816]
Member: phosphomethylpyrimidine synthase (EC 4.1.99.17). Genes: thiC (HNQ69_000693, A0A840NWB7)
  5-amino-1-(5-phospho-beta-D-ribosyl)imidazole + S-adenosyl-L-methionine = 4-amino-2-methyl-5-(phosphooxymethyl)pyrimidine + CO + 5'-deoxyadenosine + formate + L-methionine + 3 H(+) [RHEA:24840]
Member: thiazole synthase (EC 2.8.1.10). Genes: thiG (HNQ69_000690, A0A840NWD3)
  [ThiS sulfur-carrier protein]-C-terminal-Gly-aminoethanethioate + 2-iminoacetate + 1-deoxy-D-xylulose 5-phosphate = [ThiS sulfur-carrier protein]-C-terminal Gly-Gly + 2-[(2R,5Z)-2-carboxy-4-methylthiazol-5(2H)-ylidene]ethyl phosphate + 2 H2O + H(+) [RHEA:26297]
Other members. Genes: HNQ69_000827 (A0A840NRK9), HNQ69_000688 (A0A840NZS8)

Pathway: thiamine diphosphate biosynthesis (cofactor biosynthesis) in Bartonella callosciuri.
